# Vitamin B6 metabolism - Thiothrix litoralis
KEGG pathway tlo00750
Organism: Thiothrix litoralis (Prokaryotes > Bacteria > other Gammaproteobacteria > Thiothrix)
Derived from the reference map by orthology, which does not show that the pathway is active here.
Class: Metabolism > Metabolism of cofactors and vitamins

## Pyridoxal phosphate biosynthesis, erythrose-4P => pyridoxal-P (module M00124, partly present)
1) D-Erythrose 4-phosphate <=> 4-Phospho-D-erythronate. Reaction R01825. No gene is listed for this step.
2) 4-Phospho-D-erythronate <=> 2-Oxo-3-hydroxy-4-phosphobutanoate. 4-Phospho-D-erythronate + NAD+ <=> 2-Oxo-3-hydroxy-4-phosphobutanoate + NADH + H+ (R04210, EC 1.1.1.290). Catalysed by erythronate-4-phosphate dehydrogenase: J9253_20555.
3) 2-Oxo-3-hydroxy-4-phosphobutanoate <=> O-Phospho-4-hydroxy-L-threonine. O-Phospho-4-hydroxy-L-threonine + 2-Oxoglutarate <=> 2-Oxo-3-hydroxy-4-phosphobutanoate + L-Glutamate (R05085, EC 2.6.1.52). Catalysed by phosphoserine aminotransferase: serC (J9253_03315).
4) O-Phospho-4-hydroxy-L-threonine => 2-Amino-3-oxo-4-phosphonooxybutyrate. O-Phospho-4-hydroxy-L-threonine + NAD+ <=> 2-Amino-3-oxo-4-phosphonooxybutyrate + NADH + H+ (R05681, EC 1.1.1.262). Catalysed by 4-hydroxythreonine-4-phosphate dehydrogenase: pdxA (J9253_09770).
5) 2-Amino-3-oxo-4-phosphonooxybutyrate => 3-Amino-2-oxopropyl phosphate. 2-Amino-3-oxo-4-phosphonooxybutyrate <=> 3-Amino-2-oxopropyl phosphate + CO2 (R07406, EC 1.1.1.262). Catalysed by 4-hydroxythreonine-4-phosphate dehydrogenase: pdxA.
6) 3-Amino-2-oxopropyl phosphate => Pyridoxine phosphate. 3-Amino-2-oxopropyl phosphate + 1-Deoxy-D-xylulose 5-phosphate <=> Pyridoxine phosphate + Orthophosphate + 2 H2O (R05838, EC 2.6.99.2). Catalysed by pyridoxine 5-phosphate synthase: pdxJ (J9253_10015).
7) Pyridoxine phosphate => Pyridoxal phosphate. Pyridoxine phosphate + Oxygen <=> Hydrogen peroxide + Pyridoxal phosphate (R00278, EC 1.4.3.5). Catalysed by pyridoxamine 5'-phosphate oxidase: pdxH (J9253_20165).

## Further reactions
- O-Phospho-4-hydroxy-L-threonine => 4-Hydroxy-L-threonine. O-Phospho-4-hydroxy-L-threonine + H2O <=> 4-Hydroxy-L-threonine + Orthophosphate (R05086, EC 4.2.3.1). Catalysed by threonine synthase: J9253_06190.
- Pyridoxine <=> Pyridoxal. Pyridoxine + Oxygen <=> Pyridoxal + Hydrogen peroxide (R01711, EC 1.4.3.5). Catalysed by pyridoxamine 5'-phosphate oxidase: pdxH.
- Pyridoxamine phosphate => Pyridoxal phosphate. Pyridoxamine phosphate + H2O + Oxygen <=> Pyridoxal phosphate + Ammonia + Hydrogen peroxide (R00277, EC 1.4.3.5). Catalysed by pyridoxamine 5'-phosphate oxidase: pdxH.
- Pyridoxamine <=> Pyridoxal. Pyridoxamine + H2O + Oxygen <=> Pyridoxal + Ammonia + Hydrogen peroxide (R01710, EC 1.4.3.5). Catalysed by pyridoxamine 5'-phosphate oxidase: pdxH.

## Compounds on the reference map, across all species
Pyridoxal phosphate; L-Glutamine; D-Ribose 5-phosphate; D-Glyceraldehyde 3-phosphate; Succinate semialdehyde; Pyridoxal; Glycolaldehyde; D-Erythrose 4-phosphate; Pyridoxine; Pyridoxamine; Pyridoxine phosphate; Pyridoxamine phosphate; 4-Pyridoxate; 4-Pyridoxolactone; 2-(Acetamidomethylene)succinate; 3-Hydroxy-2-methylpyridine-5-carboxylate; 4-Phospho-D-erythronate; 2-(Hydroxymethyl)-4-oxobutanoate; 3-Hydroxy-2-methylpyridine-4,5-dicarboxylate; 2-(Hydroxymethyl)-3-(acetamidomethylene)succinate; 3-Hydroxy-4-hydroxymethyl-2-methylpyridine-5-carboxylate; 2-Methyl-3-hydroxy-5-formylpyridine-4-carboxylate; Isopyridoxal; 5-Pyridoxolactone; 2-Oxo-3-hydroxy-4-phosphobutanoate; O-Phospho-4-hydroxy-L-threonine; 4-Hydroxy-L-threonine; 2-Amino-3-oxo-4-phosphonooxybutyrate; 3-Amino-2-oxopropyl phosphate

## Related pathways
- Glycolysis / Gluconeogenesis; Pentose phosphate pathway; Glyoxylate and dicarboxylate metabolism; Butanoate metabolism; Thiamine metabolism
